Carbohydrate-active enzymes of one genome, by CAZy family (locus or protein name [GenBank protein]).
Glycoside Hydrolases (GH) in 31 proteins; GlycosylTransferases (GT) in 25 proteins; Carbohydrate Esterases (CE) in 3 proteins; Carbohydrate-Binding Modules (CBM) in 5 proteins

GH1 (7): ADU72_1406 (fragment) [AMV67335.1]; ADU72_0819 [AMV66764.1]; ADU72_1055 [AMV66990.1]; ADU72_0824 [AMV66769.1]; ADU72_1211 [AMV67144.1]; ADU72_0879 [AMV66824.1]; ADU72_1405 (fragment) [AMV67334.1]
GH13 (6): ADU72_2030 [AMV67951.1]; ADU72_1426 [AMV67355.1]; ADU72_1427 [AMV67356.1]; ADU72_1249 [AMV67182.1]; ADU72_1435 [AMV67364.1]; ADU72_1441 [AMV67370.1]
GH20 (1): ADU72_0053 [AMV68250.1]
GH25 (2): ADU72_0371 [AMV66320.1]; ADU72_0905 [AMV66846.1]
GH31 (1): ADU72_0928 [AMV66869.1]
GH32 (1): ADU72_2029 [AMV67950.1]
GH38 (2): ADU72_0871 [AMV66816.1]; ADU72_2037 [AMV67958.1]
GH43 (1): ADU72_2038 [AMV67959.1]
GH53 (1): ADU72_1052 [AMV66987.1]
GH65 (2): ADU72_1437 [AMV67366.1]; ADU72_0162 [AMV68349.1]
GH70 (1): ADU72_0026 [AMV68182.1]
GH73 (2): ADU72_0384 [AMV66333.1]; ADU72_1667 [AMV67592.1]
GH78 (1): ADU72_0569 [AMV66514.1]
GH170 (2): ADU72_1001 [AMV66940.1]; ADU72_0815 [AMV66760.1]
GT2 (7): ADU72_0945 [AMV66886.1]; ADU72_1469 [AMV67396.1]; ADU72_1470 [AMV67397.1]; ADU72_1287 [AMV67220.1]; ADU72_0054 [AMV68251.1]; ADU72_2336 [AMV68393.1]; ADU72_1376 [AMV67305.1]
GT4 (6): ADU72_1883 [AMV67804.1]; ADU72_1869 [AMV67790.1]; ADU72_0665 [AMV66610.1]; ADU72_0666 [AMV66611.1]; ADU72_1062 [AMV66995.1]; ADU72_1870 [AMV67791.1]
GT8 (6): ADU72_0952 [AMV66893.1]; ADU72_2397 [AMV68226.1]; ADU72_2356 [AMV68185.1]; ADU72_0812 [AMV66757.1]; ADU72_1171 [AMV67104.1]; ADU72_0813 [AMV66758.1]
GT26 (1): ADU72_1528 [AMV67455.1]
GT28 (1): ADU72_0318 [AMV66267.1]
GT51 (2): ADU72_2089 [AMV68010.1]; ADU72_1905 [AMV67826.1]
GT119 (2): ADU72_0281 [AMV66230.1]; ADU72_1746 [AMV67671.1]
CE4 (1): ADU72_0055 [AMV68252.1]
CE9 (2): ADU72_0572 [AMV66517.1]; ADU72_1526 [AMV67453.1]
CBM34+GH13 (1): ADU72_0073 [AMV68266.1]
CBM50 (3): ADU72_1139 [AMV67072.1]; ADU72_2151 [AMV68072.1]; ADU72_1417 [AMV67346.1]
CBM50+CBM50 (1): ADU72_0291 [AMV66240.1]

Name of this entry: Pediococcus damnosus TMW 2.1535.